MapMan bin: Protein biosynthesis > organelle machinery > translation initiation > initiation factor (IF-3)
Species: Asparagus officinalis
Database: MapMan bin assignment (PLAZA 5.0)
Identifier: 17.7.3.4
Parent bin: Protein biosynthesis > organelle machinery > translation initiation

Genes assigned to this bin (3):
- evm.TU.AsparagusV1_05.1777.V1.1
- evm.TU.AsparagusV1_01.3424.V1.1
- evm.TU.AsparagusV1_05.507.V1.1
